Pathway: Nitrogen metabolism - Bos indicus (zebu cattle)
KEGG pathway biu00910
Organism: Bos indicus (zebu cattle) (Eukaryotes > Animals > Mammals > Artiodactyla)
Derived from the reference map by orthology, which does not show that the pathway is active here.
Class: Metabolism > Energy metabolism

[Reactions]
* Ammonia => Carbamoyl phosphate. 2 ATP + Ammonia + CO2 + H2O <=> 2 ADP + Orthophosphate + Carbamoyl phosphate (R00149, EC 6.3.4.16). Catalysed by carbamoyl-phosphate synthase (ammonia): CPS1 (109570387).
* Ammonia => L-Glutamine. ATP + L-Glutamate + Ammonia <=> ADP + Orthophosphate + L-Glutamine (R00253, EC 6.3.1.2). Catalysed by glutamine synthetase: GLUL (109570357).
* L-Glutamate <=> Ammonia. L-Glutamate + NAD+ + H2O <=> 2-Oxoglutarate + Ammonia + NADH + H+ (R00243, EC 1.4.1.3). Catalysed by glutamate dehydrogenase (NAD(P)+): GLUD1 (109553786).
* L-Glutamate <=> Ammonia. L-Glutamate + NADP+ + H2O <=> 2-Oxoglutarate + Ammonia + NADPH + H+ (R00248, EC 1.4.1.3). Catalysed by glutamate dehydrogenase (NAD(P)+): GLUD1.
* CO2 => HCO3-. HCO3- + H+ <=> CO2 + H2O (R10092, EC 4.2.1.1). Catalysed by carbonic anhydrase: CA5B (109555178), CA14 (109555523), CA9 (109563012), CA12 (109565056), 109568271, CA13 (109568272), CA3 (109568501), CA8 (109568628), CA1 (109568656), 109568671, CA6 (109570273), CA7 (109571671), CA5A (109572901); carbonic anhydrase 2: CA2 (109568598); carbonic anhydrase 4: CA4 (109574380).
